Pathway: Carbon fixation in photosynthetic organisms - Hydrocurvibacter mobilis
KEGG pathway hmz00710
Organism: Hydrocurvibacter mobilis (Prokaryotes > Bacteria > Campylobacterota > Hydrocurvibacte)
Derived from the reference map by orthology, which does not show that the pathway is active here.
Only part of this genome's gene assignments is listed here.
Class: Metabolism > Energy metabolism

## Reactions
3-Phospho-D-glyceroyl phosphate => D-Glyceraldehyde 3-phosphate. D-Glyceraldehyde 3-phosphate + Orthophosphate + NAD+ <=> 3-Phospho-D-glyceroyl phosphate + NADH + H+ (R01061, EC 1.2.1.12). Catalysed by glyceraldehyde 3-phosphate dehydrogenase (phosphorylating): gap (WCX87_09345).
D-Glyceraldehyde 3-phosphate + Glycerone phosphate => D-Fructose 1,6-bisphosphate. D-Fructose 1,6-bisphosphate <=> Glycerone phosphate + D-Glyceraldehyde 3-phosphate (R01068, EC 4.1.2.13). Catalysed by fructose-bisphosphate aldolase, class II: fbaA (WCX87_08620).
D-Fructose 6-phosphate + D-Glyceraldehyde 3-phosphate <=> D-Erythrose 4-phosphate + D-Xylulose 5-phosphate (R01067, EC 2.2.1.1). Catalysed by transketolase: tkt (WCX87_00420).
D-Erythrose 4-phosphate + Glycerone phosphate => Sedoheptulose 1,7-bisphosphate. Sedoheptulose 1,7-bisphosphate <=> Glycerone phosphate + D-Erythrose 4-phosphate (R01829, EC 4.1.2.13). Catalysed by fructose-bisphosphate aldolase, class II: fbaA.
Sedoheptulose 7-phosphate + D-Glyceraldehyde 3-phosphate <=> D-Ribose 5-phosphate + D-Xylulose 5-phosphate (R01641, EC 2.2.1.1). Catalysed by transketolase: tkt.
D-Ribose 5-phosphate <=> D-Ribulose 5-phosphate (R01056, EC 5.3.1.6). Catalysed by ribose 5-phosphate isomerase B: rpiB (WCX87_05340).
D-Xylulose 5-phosphate => D-Ribulose 5-phosphate. D-Ribulose 5-phosphate <=> D-Xylulose 5-phosphate (R01529, EC 5.1.3.1). Catalysed by ribulose-phosphate 3-epimerase: rpe (WCX87_09595).
Oxaloacetate => (S)-Malate. (S)-Malate + NAD+ <=> Oxaloacetate + NADH + H+ (R00342, EC 1.1.1.37). Catalysed by malate dehydrogenase: mdh (WCX87_05760).
